# Cell cycle organisation > mitosis and meiosis > meiotic recombination > meiotic double strand break processing

Organism: Brassica napus
Source: MapMan bin assignment (PLAZA 5.0)

Cell cycle organisation > mitosis and meiosis > meiotic recombination > meiotic double strand break processing > MRE11-RAD50-NBS1 (MRN) complex (6):
A03p17990 A05p44410 A10p11550 C03p21030 C09p44570 C09p75830

Cell cycle organisation > mitosis and meiosis > meiotic recombination > meiotic double strand break processing > regulatory protein for RAD50 nuclear import (PHS1) (2):
- A09p64570
- C08p48610

Cell cycle organisation > mitosis and meiosis > meiotic recombination > meiotic double strand break processing > ssDNA endonuclease (COM1/SAE2) (2):
C04p40810, A04p07250

Identifier: 13.3.5.3
Parent bin: Cell cycle organisation > mitosis and meiosis > meiotic recombination
Child terms with annotated genes: Cell cycle organisation > mitosis and meiosis > meiotic recombination > meiotic double strand break processing > MRE11-RAD50-NBS1 (MRN) complex (6); Cell cycle organisation > mitosis and meiosis > meiotic recombination > meiotic double strand break processing > regulatory protein for RAD50 nuclear import (PHS1) (2); Cell cycle organisation > mitosis and meiosis > meiotic recombination > meiotic double strand break processing > ssDNA endonuclease (COM1/SAE2) (2)
